Coenzyme metabolism > coenzyme A biosynthesis > dephospho-coenzyme A kinase
Oryza sativa Japonica Group, MapMan bin assignment (MapMan store resource 541)

Identifier: 7.4.6
Parent bin: Coenzyme metabolism > coenzyme A biosynthesis

Genes assigned to this bin (1):
- LOC4326028 (dephospho-CoA kinase-like)
